IMP biosynthesis via salvage pathway in Gracilibacillus oryzae

Class: Purine metabolism. Proteins placed by automatic annotation (unreviewed entries).

Sub-pathway: IMP from hypoxanthine
Step 1 of 1: hypoxanthine phosphoribosyltransferase (EC 2.4.2.8). Genes: hpt (F9U64_19970, A0A7C8GQW7)
  GMP + diphosphate = guanine + 5-phospho-alpha-D-ribose 1-diphosphate [RHEA:25424]
  IMP + diphosphate = hypoxanthine + 5-phospho-alpha-D-ribose 1-diphosphate [RHEA:17973]
